Organism: Clostridium acidisoli DSM 12555. Proteins placed by automatic annotation (unreviewed entries).

Sub-pathway: L-ornithine and urea from L-arginine
Step 1 of 1: arginase (EC 3.5.3.1). Genes: SAMN02745134_01005 (A0A1W1X7W5)
  L-arginine + H2O = urea + L-ornithine [RHEA:20569]

Pathway: urea cycle (nitrogen metabolism) in Clostridium acidisoli DSM 12555.
